Gar1
Organism: Rattus norvegicus (translated from human by orthology)
Identifier: Q6AYA1
Protein name: H/ACA ribonucleoprotein complex subunit 1

Regulation collected from pathway and interaction resources:
- Binding partners, no direction known: Smn1 [BioGRID, HINT, HPRD, SPIKE; PMID 12244096, 11509230, 16189514]